Phospholipid metabolism in Nitrosopumilus zosterae

Class: Lipid metabolism. Proteins placed by automatic annotation (unreviewed entries).

Member: archaetidylinositol phosphate synthase (EC 2.7.8.39). Genes: NZNM25_13030 (A0A2S2KS68)
  CDP-2,3-bis-O-(phytanyl)-sn-glycerol + 1D-myo-inositol 3-phosphate = saturated 1-archaetidyl-1D-myo-inositol 3-phosphate + CMP + H(+) [RHEA:36823]
